Cardiolipin biosynthesis

Organism: Oryza brachyantha
Source: Plant Reactome R-OBR-1119260; GO: cardiolipin biosynthetic process (GO:0032049)

Inferred computationally, by protein orthology, from the curated rice pathway; names of forms and residue numbers follow that pathway's proteins.

Part of: Fatty acid and lipid metabolism

Steps in order:

Step 1: CDP-DAG synthesis
Equation: CTP [cytosol] + PA [cytosol] -> CDP-DAG [endoplasmic reticulum membrane] + PPi [cytosol]
Enzyme or catalyst: Phosphatidate cytidylyltransferase [endoplasmic reticulum membrane], phosphatidate cytidylyltransferase activity (EC 2.7.7.41)
Where:
  PA = phosphatidate(2-)
  CDP-DAG = CDP-diacylglycerol(2-)
  Phosphatidate cytidylyltransferase = any of LOC102700661, LOC102708024, Homologues of phosphatidate cytidylyltransferase
  Homologues of phosphatidate cytidylyltransferase = any of LOC102715340, OB12G10400
Follows, from another pathway: Synthesis of phosphatidic acid (in Phospholipid biosynthesis I)
Next: step 2
Leads on, in another pathway, to: Synthesis of phosphatidylserine (in Phospholipid biosynthesis I)

Step 2: CDP-diacylglycerol+glycerol-3-phosphate-->phosphatidylglycerol phosphate+CMP
Equation: CDP-DAG [mitochondrial inner membrane] + G3P [mitochondrial matrix] -> CMP [mitochondrial matrix] + Phosphatidylglycerol phosphate [mitochondrial inner membrane]
Enzyme or catalyst: LOC102705298 [mitochondrial inner membrane], CDP-diacylglycerol-glycerol-3-phosphate 3-phosphatidyltransferase activity (EC 2.7.8.5)
Where:
  G3P = sn-glycerol 3-phosphate(2-)
  CMP = cytidine 5'-monophosphate(2-)
Next: step 3

Step 3: phosphatidylglycerol-phosphate+H2O-->phosphatidyl-glycerol+phosphate
Equation: H2O [mitochondrial matrix] + Phosphatidylglycerol phosphate [mitochondrial inner membrane] -> Pi [mitochondrial matrix] + L-1-phosphatidyl-glycerol [mitochondrial inner membrane]
Enzyme or catalyst: Phosphatidylglycerophosphatase (OB01G42690) [mitochondrial matrix], phosphatidylglycerophosphatase activity (EC 3.1.3.27)
Where:
  L-1-phosphatidyl-glycerol = an L-1-phosphatidyl-glycerol

Members (6): LOC102700661, LOC102705298, LOC102708024, LOC102715340, OB01G42690, OB12G10400